Organism: Eikenella corrodens KCOM 3110, genome GCF_003990355.1 (Betaproteobacteria); 3 of 5 orthologous groups of one pathway present.

- Apt, Adenine/guanine phosphoribosyltransferases (COG0503; EC 2.4.2.7): ELB75_RS10360 (WP_126983837.1, 196 aa)
- HptA, Hypoxanthine-guanine phosphoribosyltransferase (COG0634; EC 2.4.2.8): ELB75_RS11205 (WP_126983963.1, 186 aa)
- Hpt1, Hypoxanthine phosphoribosyltransferase (COG2236; EC  2.4.2.8;EC 2.4.2.22): ELB75_RS04355 (WP_126982872.1, 177 aa)
Not found in this genome: DeoD (COG0813), XapA (COG0005)

Pathway or system: Purine salvage.
